One subsystem of EMBL GEMs Chryseobacterium gregarium DSM 19109, a genome-scale metabolic model of Chryseobacterium gregarium DSM 19109: 3 reactions and 3 genes.
The model file names no subsystems; reactions are grouped by the subsystem or pathway that their identifiers have in BiGG, VMH, KEGG or MetaCyc, so a group may be only a fragment of its pathway.

reaction | equation | compartment | EC | gene rule | PMID
Glycine C acetyltransferase  irreversible | L-2-Amino-3-oxobutanoate + Coenzyme A => Acetyl-CoA + Glycine | cytosol | 2.3.1.37 | WP_027386353.1 | -
L-allo-Threonine Aldolase | L-Allo-threonine => Acetaldehyde + Glycine | cytosol | 4.1.2.5 | WP_027385693.1 | -
Threonine aldolase | L-Threonine => Acetaldehyde + Glycine | cytosol | 4.1.2.5 | WP_027385423.1 or WP_027385693.1 | -

Subsystem: Glycine, serine, alanine, and threonine metabolism